A KEGG organism pathway
Organism: Qipengyuania citrea (Prokaryotes > Bacteria > Alphaproteobacteria > Qipengyuania)
Genes are placed on KEGG's reference pathway by orthology. The organism may not use every step.

Reaction sequence 1:
(1) D-Glucose 1-phosphate => dTDP-glucose. dTTP + D-Glucose 1-phosphate <=> Diphosphate + dTDP-glucose (R02328, EC 2.7.7.24). Catalysed by glucose-1-phosphate thymidylyltransferase: rfbA (NCF85_11520).
(2) dTDP-glucose => dTDP-4-oxo-6-deoxy-D-glucose. dTDP-glucose <=> dTDP-4-oxo-6-deoxy-D-glucose + H2O (R06513, EC 4.2.1.46). Catalysed by dTDP-glucose 4,6-dehydratase: rfbB (NCF85_11535).
(3) dTDP-4-oxo-6-deoxy-D-glucose <=> dTDP-4-dehydro-beta-L-rhamnose (R06514, EC 5.1.3.13). Catalysed by dTDP-4-dehydrorhamnose 3,5-epimerase: rfbC (NCF85_11525).
(4) dTDP-4-dehydro-beta-L-rhamnose => dTDP-L-rhamnose. dTDP-L-rhamnose + NADP+ <=> dTDP-4-dehydro-beta-L-rhamnose + NADPH + H+ (R02777, EC 1.1.1.133). Catalysed by dTDP-4-dehydrorhamnose reductase: rfbD (NCF85_11530).

Further reactions:
* 1D-myo-Inositol 3-phosphate => myo-Inositol. 1D-myo-Inositol 3-phosphate + H2O <=> myo-Inositol + Orthophosphate (R01187, EC 3.1.3.25). Catalysed by myo-inositol-1(or 4)-monophosphatase: NCF85_04985, NCF85_14365.
* D-Glucose => D-Glucose 6-phosphate. ATP + D-Glucose <=> ADP + D-Glucose 6-phosphate (R00299, EC 2.7.1.2). Catalysed by glucokinase: glk (NCF85_01525).

Name of this pathway: Streptomycin biosynthesis - Qipengyuania citrea
KEGG pathway qci00521
Class: Metabolism > Biosynthesis of other secondary metabolites

Streptomycin is an aminocyclitol-aminoglycoside antibiotic produced by Streptomyces griseus. Streptomycin consists of aminocyclitol (streptidine), 6-deoxyhexose (streptose), and N-methyl-L-glucosamine moieties, which are formed by independent biosynthetic pathways. All of the moieties are derived from D-glucose. The streptidine moiety is synthesized via myo-inositol, which is then oxidized at C-1 and transaminated to give scyllo-inosamine. After phosphorylation, the compound is transamidinated by arginine. The same procedure is repeated at the C-3 position. The streptose moiety is made from D-glucose via a dTDP-glucose pathway. The exact biosynthetic route for the N-methyl-L-glucosamine moiety is unknown, though the biosynthetic gene cluster have been proposed.

Modules complete in this genome:
* dTDP-L-Rha biosynthesis, Glc-1P => dTDP-L-Rha (M00793)
